Cysteine biosynthesis in Massilia antarctica P8398

Genome GCF_015689335.1 (Betaproteobacteria); 7 of 8 orthologous groups present.

- CysN, Sulfate adenylyltransferase large subunit (COG2895; EC 2.7.7.4): IV454_RS17330 (WP_229521666.1, 445 aa)
- CysC, Adenylylsulfate kinase (COG0529; EC 2.7.1.25): IV454_RS02410 (WP_307730209.1, 228 aa)
- CysH, Phosphoadenylyl sulfate (PAPS) reductase (COG0175; EC 1.8.4.8): IV454_RS17335 (WP_206087088.1, 312 aa), IV454_RS17340 (WP_206087089.1, 238 aa)
- CysJ, Sulfite reductase alpha subunit (flavoprotein) (COG0369; EC 1.8.1.2): IV454_RS31355 (WP_206089471.1, 448 aa)
- CysI, Sulfite reductase beta subunit (hemoprotein) (COG0155; EC 1.8.1.2): IV454_RS17350 (WP_206087091.1, 562 aa)
- CysE, Serine acetyltransferase (COG1045; EC 2.3.1.30): IV454_RS00605 (WP_229521980.1, 215 aa), IV454_RS11180 (WP_206091508.1, 307 aa), IV454_RS16960 (WP_054267002.1, 198 aa), IV454_RS20545 (WP_206087599.1, 201 aa), IV454_RS20685 (WP_054267568.1, 246 aa), IV454_RS25445 (WP_206088432.1, 1342 aa)
- CysK, Cysteine synthase (COG0031; EC 2.5.1.47): IV454_RS04195 (WP_206090457.1, 310 aa), IV454_RS16585 (WP_206092430.1, 300 aa), IV454_RS17195 (WP_206087068.1, 458 aa)
Not found in this genome: MET3 (COG2046)
